# Lipoic acid metabolism - Thermosynechococcus sp. NK55
KEGG pathway thn00785
Organism: Thermosynechococcus sp. NK55 (Prokaryotes > Bacteria > Cyanobacteriota > Thermosynechococcus)
Derived from the reference map by orthology, which does not show that the pathway is active here.
Class: Metabolism > Metabolism of cofactors and vitamins

[Pyruvate oxidation, pyruvate => acetyl-CoA (module M00307, complete in this genome)]
1. Pyruvate + Thiamin diphosphate => 2-(alpha-Hydroxyethyl)thiamine diphosphate. Pyruvate + Thiamin diphosphate <=> 2-(alpha-Hydroxyethyl)thiamine diphosphate + CO2 (R00014, EC 1.2.4.1). Catalysed by pyruvate dehydrogenase E1 component subunit alpha: pdhA (NK55_03480); pyruvate dehydrogenase E1 component subunit beta: pdhB (NK55_01010).
2. 2-(alpha-Hydroxyethyl)thiamine diphosphate + Enzyme N6-(lipoyl)lysine <=> [Dihydrolipoyllysine-residue acetyltransferase] S-acetyldihydrolipoyllysine + Thiamin diphosphate (R03270, EC 1.2.4.1). Catalysed by pyruvate dehydrogenase E1 component subunit alpha: pdhA; pyruvate dehydrogenase E1 component subunit beta: pdhB.
3. [Dihydrolipoyllysine-residue acetyltransferase] S-acetyldihydrolipoyllysine => Acetyl-CoA + Enzyme N6-(dihydrolipoyl)lysine. Acetyl-CoA + Enzyme N6-(dihydrolipoyl)lysine <=> CoA + [Dihydrolipoyllysine-residue acetyltransferase] S-acetyldihydrolipoyllysine (R02569, EC 2.3.1.12). Catalysed by pyruvate dehydrogenase E2 component (dihydrolipoyllysine-residue acetyltransferase): pdhC (NK55_03260).
* Alternative to steps 1-3: Pyruvate => Acetyl-CoA. Pyruvate + CoA + NAD+ <=> Acetyl-CoA + CO2 + NADH + H+ (R00209, EC 1.2.1.104). Catalysed by pyruvate dehydrogenase E1 component subunit alpha: pdhA; pyruvate dehydrogenase E1 component subunit beta: pdhB; dihydrolipoyl dehydrogenase: lpdA (NK55_10915); pyruvate dehydrogenase E2 component (dihydrolipoyllysine-residue acetyltransferase): pdhC.
4. Enzyme N6-(dihydrolipoyl)lysine <=> Enzyme N6-(lipoyl)lysine. Enzyme N6-(dihydrolipoyl)lysine + NAD+ <=> Enzyme N6-(lipoyl)lysine + NADH + H+ (R07618, EC 1.8.1.4). Catalysed by dihydrolipoyl dehydrogenase: lpdA.

[Lipoic acid biosynthesis, plants and bacteria, octanoyl-ACP => dihydrolipoyl-E2/H (module M00881, complete in this genome)]
1. Octanoyl-[acp] => [Lipoyl-carrier protein E2]-N6-octanoyl-L-lysine. Octanoyl-[acp] + Lipoyl-carrier protein E2 <=> [Lipoyl-carrier protein E2]-N6-octanoyl-L-lysine + Acyl-carrier protein (R12427, EC 2.3.1.181). Catalysed by lipoyl(octanoyl) transferase: lipB (NK55_10735).
2. [Lipoyl-carrier protein E2]-N6-octanoyl-L-lysine => Enzyme N6-(dihydrolipoyl)lysine. [Lipoyl-carrier protein E2]-N6-octanoyl-L-lysine + [Fe-S] cluster scaffold protein carrying a [4Fe-4S]2+ cluster + 2 S-Adenosyl-L-methionine + 2 Reduced [2Fe-2S] ferredoxin + 8 H+ <=> Enzyme N6-(dihydrolipoyl)lysine + [Fe-S] cluster scaffold protein + 2 Hydrogen sulfide + 4 Fe2+ + 2 L-Methionine + 2 5'-Deoxyadenosine + 2 Oxidized [2Fe-2S] ferredoxin (R12423, EC 2.8.1.8). Catalysed by lipoyl synthase: lipA1 (NK55_00045).
3. From the substrate of step 1: Octanoyl-[acp] => [Glycine cleavage system H]-N6-octanoyl-L-lysine. Octanoyl-[acp] + Glycine cleavage system H <=> [Glycine cleavage system H]-N6-octanoyl-L-lysine + Acyl-carrier protein (R12428, EC 2.3.1.181). Catalysed by lipoyl(octanoyl) transferase: lipB.
4. [Glycine cleavage system H]-N6-octanoyl-L-lysine => Dihydrolipoylprotein. [Glycine cleavage system H]-N6-octanoyl-L-lysine + [Fe-S] cluster scaffold protein carrying a [4Fe-4S]2+ cluster + 2 S-Adenosyl-L-methionine + 2 Reduced [2Fe-2S] ferredoxin + 8 H+ <=> Dihydrolipoylprotein + [Fe-S] cluster scaffold protein + 2 Hydrogen sulfide + 4 Fe2+ + 2 L-Methionine + 2 5'-Deoxyadenosine + 2 Oxidized [2Fe-2S] ferredoxin (R12424, EC 2.8.1.8). Catalysed by lipoyl synthase: lipA1.

[Glycine cleavage system (module M00621, complete in this genome)]
1. Glycine + Lipoylprotein <=> [Protein]-S8-aminomethyldihydrolipoyllysine + CO2 (R03425, EC 1.4.4.2). Catalysed by glycine cleavage system P protein (glycine dehydrogenase): gcvP (NK55_04710).
2. [Protein]-S8-aminomethyldihydrolipoyllysine + Tetrahydrofolate <=> Dihydrolipoylprotein + 5,10-Methylenetetrahydrofolate + Ammonia (R04125, EC 2.1.2.10). Catalysed by glycine cleavage system T protein (aminomethyltransferase): gcvT (NK55_10250).
3. Dihydrolipoylprotein <=> Lipoylprotein. Dihydrolipoylprotein + NAD+ <=> Lipoylprotein + NADH + H+ (R03815, EC 1.8.1.4). Catalysed by dihydrolipoyl dehydrogenase: lpdA.
4. From the substrate of step 2: Glycine + Tetrahydrofolate => Ammonia + 5,10-Methylenetetrahydrofolate. Glycine + Tetrahydrofolate + NAD+ <=> 5,10-Methylenetetrahydrofolate + Ammonia + CO2 + NADH + H+ (R01221, EC 1.4.1.27). Catalysed by glycine cleavage system P protein (glycine dehydrogenase): gcvP; dihydrolipoyl dehydrogenase: lpdA; glycine cleavage system T protein (aminomethyltransferase): gcvT; glycine cleavage system H protein: gcvH (NK55_05025).

[Further reactions]
* (R)-Lipoate => Lipoyl-AMP. ATP + (R)-Lipoate <=> Diphosphate + Lipoyl-AMP (R07770, EC 6.3.1.20). Catalysed by lipoate---protein ligase: lplA (NK55_00910).
* Octanoic acid => [Lipoyl-carrier protein E2]-N6-octanoyl-L-lysine. ATP + Octanoic acid + Lipoyl-carrier protein E2 <=> [Lipoyl-carrier protein E2]-N6-octanoyl-L-lysine + AMP + Diphosphate (R12429, EC 6.3.1.20). Catalysed by lipoate---protein ligase: lplA.
* (R)-Lipoate => Lipoylprotein. ATP + (R)-Lipoate + Glycine cleavage system H <=> Lipoylprotein + AMP + Diphosphate (R12433, EC 6.3.1.20). Catalysed by lipoate---protein ligase: lplA.
* Dihydrolipoate => Dihydrolipoyl-AMP. ATP + Dihydrolipoate <=> Dihydrolipoyl-AMP + Diphosphate (R12434). Catalysed by lipoate---protein ligase: lplA.
* (R)-Lipoate => Enzyme N6-(lipoyl)lysine. ATP + (R)-Lipoate + Lipoyl-carrier protein E2 <=> Enzyme N6-(lipoyl)lysine + AMP + Diphosphate (R12449, EC 6.3.1.20). Catalysed by lipoate---protein ligase: lplA.

[Modules complete in this genome]
* Glycine cleavage system (M00621)
* Pyruvate oxidation, pyruvate => acetyl-CoA (M00307)
* Lipoic acid biosynthesis, plants and bacteria, octanoyl-ACP => dihydrolipoyl-E2/H (M00881)
